Tricarboxylic acid cycle in Candidatus Kinetoplastidibacterium galati TCC219

Class: Carbohydrate metabolism. Proteins placed by automatic annotation (unreviewed entries).

Sub-pathway: succinate from succinyl-CoA (ligase route)
Step 1 of 1: succinate--CoA ligase (ADP-forming) (EC 6.2.1.5); succinate--CoA ligase (GDP-forming) (EC 6.2.1.4). Genes: sucC (ST1E_0490, M1L8K4), sucD (ST1E_0492, M1M0U0)
  succinate + ATP + CoA = succinyl-CoA + ADP + phosphate [RHEA:17661]
  GTP + succinate + CoA = succinyl-CoA + GDP + phosphate [RHEA:22120]
